A KEGG organism pathway
Organism: Ochrobactrum quorumnocens (Prokaryotes > Bacteria > Alphaproteobacteria > Ochrobactrum)
Derived from the reference map by orthology, which does not show that the pathway is active here.

Interactions and regulation (reference wiring, genes placed by orthology):
  Key: -> activation, -| inhibition, => induced expression, =| repressed expression, --- binding, -+- dissociation, ..> indirect effect, -/- lost interaction, ... state change.
  CES85_0406 [qseC] -> CES85_0407 [qseB]; CES85_5247 [kdpE] (phosphorylation)
  Succinate semialdehyde -| attJ/CES85_3264 [blcR]

Genes:
  hfq (CES85_1246): RNA chaperone Hfq [K03666]
  CES85_1128: 3-deoxy-7-phosphoheptulonate synthase [K01626; EC 2.5.1.54]
  CES85_1510: phenazine biosynthesis, PhzF family protein [K06998; EC 5.3.3.17]
  CES85_0406: HAMP domain protein [K07645; EC 2.7.13.3]
  CES85_0407: flagellar regulatory FleQ family protein [K07666]
  CES85_5247: transcriptional regulatory, C terminal family protein [K07667]
  CES85_4733: autoinducer binding domain protein [K07782]
  CES85_2330: P-type conjugative transfer ATPase TrbB [K20527; EC 7.4.2.8]
  CES85_5729: P-type conjugative transfer ATPase TrbB [K20527; EC 7.4.2.8]
  CES85_3260: ftsK/SpoIIIE family protein [K20527; EC 7.4.2.8]
  CES85_2329: trbC/VIRB2 family protein [K20528]
  CES85_5728: trbC/VIRB2 family protein [K20528]
  CES85_2328: type IV secretory pathway, VirB3-like family protein [K20529]
  CES85_5727: type IV secretory pathway, VirB3-like family protein [K20529]
  CES85_2327: AAA-like domain protein [K20530; EC 7.4.2.8]
  CES85_5726: AAA-like domain protein [K20530; EC 7.4.2.8]
  CES85_2326: P-type conjugative transfer protein TrbJ [K20266]
  CES85_5725: P-type conjugative transfer protein TrbJ [K20266]
  CES85_5723: P-type conjugative transfer protein TrbL [K07344]
  CES85_2324: P-type conjugative transfer protein TrbL [K07344]
  CES85_5722: virB8 family protein [K20531]
  CES85_2323: virB8 family protein [K20531]
  CES85_5721: P-type conjugative transfer protein TrbG [K20532]
  CES85_2322: P-type conjugative transfer protein TrbG [K20532]
  CES85_5720: bacterial conjugation TrbI-like family protein [K20533]
  CES85_2321: bacterial conjugation TrbI-like family protein [K20533]
  CES85_4709: bacterial extracellular solute-binding family protein [K02055]
  CES85_3191: bacterial extracellular solute-binding family protein [K02055]
  CES85_3446: bacterial extracellular solute-binding family protein [K02055]
  CES85_5292: bacterial extracellular solute-binding family protein [K02055]
  CES85_2640: bacterial extracellular solute-binding family protein [K02055]
  CES85_5562: bacterial extracellular solute-binding family protein [K02055]
  CES85_4646: bacterial extracellular solute-binding family protein [K02055]
  CES85_3110: bacterial extracellular solute-binding family protein [K02055]
  CES85_4711: binding-protein-dependent transport system inner membrane component family protein [K02053]
  CES85_3188: binding-protein-dependent transport system inner membrane component family protein [K02053]
  CES85_3448: binding-protein-dependent transport system inner membrane component family protein [K02053]
  CES85_5560: binding-protein-dependent transport system inner membrane component family protein [K02053]
  CES85_5288: binding-protein-dependent transport system inner membrane component family protein [K02053]
  CES85_2643: binding-protein-dependent transport system inner membrane component family protein [K02053]
  CES85_3112: binding-protein-dependent transport system inner membrane component family protein [K02053]
  CES85_4648: binding-protein-dependent transport system inner membrane component family protein [K02053]
  CES85_4161: binding-protein-dependent transport system inner membrane component family protein [K02053]
  CES85_4710: binding-protein-dependent transport system inner membrane component family protein [K02054]
  CES85_3189: binding-protein-dependent transport system inner membrane component family protein [K02054]
  CES85_3447: binding-protein-dependent transport system inner membrane component family protein [K02054]
  CES85_5287: binding-protein-dependent transport system inner membrane component family protein [K02054]
  CES85_2642: binding-protein-dependent transport system inner membrane component family protein [K02054]
  CES85_5561: binding-protein-dependent transport system inner membrane component family protein [K02054]
  CES85_3111: binding-protein-dependent transport system inner membrane component family protein [K02054]
  CES85_4706: polyamine ABC transporter, ATP-binding family protein [K02052]
  CES85_3190: polyamine ABC transporter, ATP-binding family protein [K02052]
  CES85_3450: polyamine ABC transporter, ATP-binding family protein [K02052]
  CES85_5559: polyamine ABC transporter, ATP-binding family protein [K02052]
  CES85_5286: ABC transporter family protein [K02052]
  CES85_2641: ABC transporter family protein [K02052]
  CES85_4647: ABC transporter family protein [K02052]
  CES85_3107: polyamine ABC transporter, ATP-binding family protein [K02052]
  CES85_2172: ABC transporter substrate binding protein [K01999]
  CES85_2171: ABC transporter substrate binding protein [K01999]
  CES85_1442: periplasmic binding family protein [K01999]
  braC3 (CES85_0041): solute-binding (Aliphatic amino acid) component of ABC transporter [K01999]
  CES85_4195: periplasmic binding family protein [K01999]
  CES85_3325: periplasmic binding family protein [K01999]
  CES85_5675: periplasmic binding family protein [K01999]
  CES85_1905: periplasmic binding family protein [K01999]
  CES85_2177: branched-chain amino acid transport system / permease component family protein [K01997]
  CES85_4194: branched-chain amino acid transport system / permease component family protein [K01997]
  CES85_3319: branched-chain amino acid transport system / permease component family protein [K01997]
  CES85_5679: branched-chain amino acid transport system / permease component family protein [K01997]
  CES85_1908: branched-chain amino acid transport system / permease component family protein [K01997]
  CES85_3318: branched-chain amino acid transport system / permease component family protein [K01998]
  CES85_5678: branched-chain amino acid transport system / permease component family protein [K01998]
  CES85_1909: branched-chain amino acid transport system / permease component family protein [K01998]
  CES85_2176: hypothetical protein [K01998]
  CES85_4193: branched-chain amino acid transport system / permease component family protein [K01998]
  CES85_2175: ABC transporter family protein [K01995]
  CES85_4192: ABC transporter family protein [K01995]
  CES85_3321: ABC transporter family protein [K01995]
  CES85_5677: ABC transporter family protein [K01995]
  CES85_1906: ABC transporter family protein [K01995]
  CES85_3320: ABC transporter family protein [K01996]
  CES85_5676: ABC transporter family protein [K01996]
  CES85_1907: ABC transporter family protein [K01996]
  CES85_2174: ABC transporter family protein [K01996]
  CES85_4191: ABC transporter family protein [K01996]
  attJ (CES85_2019): attJ [K20539]
  CES85_3264: bacterial transcriptional regulator family protein [K20539]
  CES85_1837: bacterial Ig-like domain family protein [K20276]
  CES85_3750: putative Ig domain protein [K20276]
  CES85_0317: hypothetical protein [K01897; EC 6.2.1.3]
  CES85_5611: ferric uptake regulator family protein [K09823]
  ribD (CES85_0802): riboflavin biosynthesis protein RibD [K11752; EC 3.5.4.26, 1.1.1.193]
  CES85_0266: hypothetical protein [K09936]
  CES85_4858: hypothetical protein [K09936]
  CES85_4260: extracellular solute-binding protein family 5 [K15580]
  CES85_4261: extracellular solute-binding protein family 5 [K15580]
  CES85_4259: binding-protein-dependent transport system inner membrane component family protein [K15581]
  CES85_4258: binding-protein-dependent transport system inner membrane component family protein [K15582]
  CES85_4257: nickel import ATP-binding protein NikE [K10823, K15583]
  CES85_4587: bacterial extracellular solute-binding, 5 Middle family protein [K02035]
  CES85_4698: bacterial extracellular solute-binding, 5 Middle family protein [K02035]
  CES85_4716: bacterial extracellular solute-binding, 5 Middle family protein [K02035]
  CES85_4718: bacterial extracellular solute-binding, 5 Middle family protein [K02035]
  CES85_5403: bacterial extracellular solute-binding, 5 Middle family protein [K02035]
  CES85_1427: putative solute-binding component of ABC transporter [K02035]
  CES85_3484: bacterial extracellular solute-binding, 5 Middle family protein [K02035]
  CES85_3767: bacterial extracellular solute-binding, 5 Middle family protein [K02035]
  CES85_5786: bacterial extracellular solute-binding, 5 Middle family protein [K02035]
  CES85_5802: bacterial extracellular solute-binding, 5 Middle family protein [K02035]
  CES85_2631: bacterial extracellular solute-binding, 5 Middle family protein [K02035]
  CES85_3965: transmembrane protein [K02035]
  CES85_4273: extracellular solute-binding protein family 5 [K02035]
  CES85_4285: bacterial extracellular solute-binding, 5 Middle family protein [K02035]
  CES85_4308: bacterial extracellular solute-binding, 5 Middle family protein [K02035]
  CES85_4309: bacterial extracellular solute-binding, 5 Middle family protein [K02035]
  CES85_4434: bacterial extracellular solute-binding, 5 Middle family protein [K02035]
  CES85_4728: bacterial extracellular solute-binding, 5 Middle family protein [K02035]
  CES85_3554: extracellular solute-binding protein family 5 [K02035]
  CES85_3081: bacterial extracellular solute-binding, 5 Middle family protein [K02035]
  CES85_4113: bacterial extracellular solute-binding, 5 Middle family protein [K02035]
  CES85_4220: putative solute-binding component of ABC transporter [K02035]
  CES85_3362: bacterial extracellular solute-binding, 5 Middle family protein [K02035]
  CES85_4351: bacterial extracellular solute-binding, 5 Middle family protein [K02035]
  CES85_3093: bacterial extracellular solute-binding, 5 Middle family protein [K02035]
  CES85_4585: binding-protein-dependent transport system inner membrane component family protein [K02033]
  CES85_4697: binding-protein-dependent transport system inner membrane component family protein [K02033]
  CES85_4719: binding-protein-dependent transport system inner membrane component family protein [K02033]
  CES85_5402: binding-protein-dependent transport system inner membrane component family protein [K02033]
  CES85_1428: binding-protein-dependent transport system inner membrane component family protein [K02033]
  CES85_3483: binding-protein-dependent transport system inner membrane component family protein [K02033]
  CES85_3766: binding-protein-dependent transport system inner membrane component family protein [K02033]
  CES85_5789: binding-protein-dependent transport system inner membrane component family protein [K02033]
  CES85_5798: binding-protein-dependent transport system inner membrane component family protein [K02033]
  CES85_2634: binding-protein-dependent transport system inner membrane component family protein [K02033]
  CES85_4274: binding-protein-dependent transport system inner membrane component family protein [K02033]
  CES85_4284: binding-protein-dependent transport system inner membrane component family protein [K02033]
  CES85_4433: binding-protein-dependent transport system inner membrane component family protein [K02033]
  CES85_4731: binding-protein-dependent transport system inner membrane component family protein [K02033]
  CES85_3553: binding-protein-dependent transport system inner membrane component family protein [K02033]
  CES85_3080: binding-protein-dependent transport system inner membrane component family protein [K02033]
  CES85_4114: binding-protein-dependent transport system inner membrane component family protein [K02033]
  CES85_3363: binding-protein-dependent transport system inner membrane component family protein [K02033]
  CES85_4310: binding-protein-dependent transport system inner membrane component family protein [K02033]
  CES85_4350: binding-protein-dependent transport system inner membrane component family protein [K02033]
  CES85_3092: binding-protein-dependent transport system inner membrane component family protein [K02033]
  CES85_4584: binding-protein-dependent transport system inner membrane component family protein [K02034]
  CES85_4696: binding-protein-dependent transport system inner membrane component family protein [K02034]
  CES85_4720: binding-protein-dependent transport system inner membrane component family protein [K02034]
  CES85_1429: N-terminal TM domain of oligopeptide transport permease C family protein [K02034]
  CES85_3482: binding-protein-dependent transport system inner membrane component family protein [K02034]
  CES85_3765: N-terminal TM domain of oligopeptide transport permease C family protein [K02034]
  CES85_5790: binding-protein-dependent transport system inner membrane component family protein [K02034]
  CES85_5799: binding-protein-dependent transport system inner membrane component family protein [K02034]
  CES85_2635: binding-protein-dependent transport system inner membrane component family protein [K02034]
  CES85_4275: binding-protein-dependent transport system inner membrane component family protein [K02034]
  CES85_4283: binding-protein-dependent transport system inner membrane component family protein [K02034]
  CES85_4432: binding-protein-dependent transport system inner membrane component family protein [K02034]
  CES85_4730: N-terminal TM domain of oligopeptide transport permease C family protein [K02034]
  CES85_3552: binding-protein-dependent transport system inner membrane component family protein [K02034]
  CES85_3079: binding-protein-dependent transport system inner membrane component family protein [K02034]
  CES85_4115: binding-protein-dependent transport system inner membrane component family protein [K02034]
  CES85_3364: binding-protein-dependent transport system inner membrane component family protein [K02034]
  CES85_4311: binding-protein-dependent transport system inner membrane component family protein [K02034]
  CES85_4349: binding-protein-dependent transport system inner membrane component family protein [K02034]
  CES85_3091: binding-protein-dependent transport system inner membrane component family protein [K02034]
  CES85_5401: binding-protein-dependent transport system inner membrane component family protein [K02031]
  CES85_4583: oligopeptide/dipeptide ABC transporter, ATP-binding, C-terminal domain protein [K02031]
  CES85_4695: nickel import ATP-binding protein NikE [K02031]
  CES85_4724: oligopeptide/dipeptide ABC transporter, ATP-binding, C-terminal domain protein [K02031]
  CES85_1430: oligopeptide/dipeptide transporter, C-terminal region family protein [K02031]
  CES85_3481: nickel import ATP-binding protein NikE [K02031]
  CES85_5791: oligopeptide/dipeptide ABC transporter, ATP-binding, C-terminal domain protein [K02031]
  CES85_5800: nickel import ATP-binding protein NikE [K02031]
  CES85_2632: oligopeptide/dipeptide ABC transporter, ATP-binding, C-terminal domain protein [K02031]
  CES85_4276: nickel import ATP-binding protein NikE [K02031]
  CES85_4282: ABC transporter family protein [K02031]
  CES85_4431: ABC transporter family protein [K02031]
  CES85_4729: nickel import ATP-binding protein NikE [K02031]
  CES85_3551: nickel import ATP-binding protein NikE [K02031]
  CES85_3078: nickel import ATP-binding protein NikE [K02031]
  CES85_3365: nickel import ATP-binding protein NikE [K02031]
  CES85_4312: nickel import ATP-binding protein NikE [K02031]
  CES85_4348: oligopeptide/dipeptide ABC transporter, ATP-binding, C-terminal domain protein [K02031]
  CES85_3090: nickel import ATP-binding protein NikE [K02031]
  CES85_4112: nickel import ATP-binding protein NikE [K02031]
  CES85_4725: oligopeptide/dipeptide ABC transporter, ATP-binding, C-terminal domain protein [K02032]
  CES85_4347: ABC transporter family protein [K02032]
  CES85_4430: ABC transporter family protein [K02032]
  CES85_5400: sigma-54 interaction domain protein [K02032]
  CES85_1431: ABC transporter family protein [K02032]
  CES85_5792: oligopeptide/dipeptide ABC transporter, ATP-binding, C-terminal domain protein [K02032]
  CES85_4582: ABC transporter family protein [K02032]
  CES85_4281: ABC transporter family protein [K02032]
  yidC (CES85_1951): membrane protein insertase, YidC/Oxa1 family domain protein [K03217]
  CES85_1475: protein-export membrane protein SecD [K12257]
  CES85_0958: protein-export membrane protein SecD [K12257]
  secE (CES85_1391): preprotein translocase, SecE subunit [K03073]
  secG (CES85_1275): preprotein translocase, SecG subunit [K03075]
  secY (CES85_1356): preprotein translocase, SecY subunit [K03076]
  yajC (CES85_0957): preprotein translocase, YajC subunit [K03210]
  secA (CES85_2407): preprotein translocase, SecA subunit [K03070; EC 7.4.2.8]
  ftsY (CES85_2520): signal recognition particle-docking protein FtsY [K03110]
  secB (CES85_2592): protein-export chaperone SecB [K03071]
  ffh (CES85_2215): signal recognition particle protein [K03106; EC 3.6.5.4]

This pathway is Quorum sensing - Ochrobactrum quorumnocens.
KEGG pathway och02024
Class: Cellular Processes > Cellular community - prokaryotes

Quorum sensing (QS) is a regulatory system that allows bacteria to share information about cell density and adjust gene expression accordingly. All QS bacteria produce and release chemical signal molecules called autoinducers (AIs) that increase in concentration as a function of cell density. The most commonly studied AIs belong to one of the following three categories: acylated homoserine lactones, also referred to as AI-1, used by Gram-negative bacteria; peptide signals, used by Gram-positive bacteria; and AI-2, used by both Gram-negative and Gram-positive bacteria. QS can be divided into at least 4 steps: production of AIs by the bacterial cell; release of AIs, either actively or passively, into the surrounding environment; recognition of AIs by specific receptors; and leading to changes in gene regulation once they exceed a threshold concentration. The processes controlled by QS include virulence, competence, conjugation, antibiotic production, motility, sporulation, and biofilm formation.
